Organism: Oryza alta
Source: MapMan bin assignment (PLAZA 5.0)

Genes assigned to this bin (1):
- GWHGAZTO019029

MapMan bin: Photosynthesis > photophosphorylation > photosystem II > repair and reassembly cycle > photoprotective factor (MPH1)
Identifier: 1.1.1.4.5
Parent bin: Photosynthesis > photophosphorylation > photosystem II > repair and reassembly cycle
